Nucleotide metabolism > deoxynucleotides > catabolism > deoxyuridine triphosphatase (DUT)
Helianthus annuus, MapMan bin assignment (PLAZA 5.0)

Identifier: 6.3.3.2
Parent bin: Nucleotide metabolism > deoxynucleotides > catabolism

Genes assigned to this bin (2):
- HanXRQChr05g0151891
- HanXRQChr08g0223611
